# External stimuli response > pathogen > effector-triggered immunity (ETI) network > RIN4-RPM1 immune signalling > RPM1-interacting factor (RIN4)

Organism: Zoysia japonica ssp. nagirizaki
Source: MapMan bin assignment (PLAZA 5.0)

Genes assigned to this bin (3):
- Zjn_sc00013.1.g09990.1.am.mkhc
- Zjn_sc00014.1.g09960.1.sm.mkhc
- Zjn_sc00015.1.g06340.1.am.mk

Identifier: 26.9.2.2.2
Parent bin: External stimuli response > pathogen > effector-triggered immunity (ETI) network > RIN4-RPM1 immune signalling
